A KEGG organism pathway
Organism: Leopardus geoffroyi (Geoffroy's cat) (Eukaryotes > Animals > Mammals > Carnivora)
The steps and any description are KEGG's general ones. This genome's genes are matched to them by orthology.

## Reaction sequence 1
Step 1: 1-Phosphatidyl-D-myo-inositol => 1-Phosphatidyl-1D-myo-inositol 4-phosphate. ATP + 1-Phosphatidyl-D-myo-inositol <=> ADP + 1-Phosphatidyl-1D-myo-inositol 4-phosphate (R03361, EC 2.7.1.67). Catalysed by phosphatidylinositol 4-kinase A: PI4KA (123587672); phosphatidylinositol 4-kinase type 2: PI4K2A (123576908), PI4K2B (123596107); phosphatidylinositol 4-kinase B: PI4KB (123598690).
Step 2: 1-Phosphatidyl-1D-myo-inositol 4-phosphate => 1-Phosphatidyl-D-myo-inositol 4,5-bisphosphate. ATP + 1-Phosphatidyl-1D-myo-inositol 4-phosphate <=> ADP + 1-Phosphatidyl-D-myo-inositol 4,5-bisphosphate (R03469, EC 2.7.1.68). Catalysed by 1-phosphatidylinositol-4-phosphate 5-kinase: PIP5K1B (123593484), PIP5K1A (123598682), PIP5K1C (123605100); phosphatidylinositol-4-phosphate 5-kinase-like protein 1: PIP5KL1 (123593191).
Step 3: 1-Phosphatidyl-D-myo-inositol 4,5-bisphosphate => D-myo-Inositol 1,4,5-trisphosphate. 1-Phosphatidyl-D-myo-inositol 4,5-bisphosphate + H2O <=> D-myo-Inositol 1,4,5-trisphosphate + 1,2-Diacyl-sn-glycerol (R03435, EC 3.1.4.11). Catalysed by phosphatidylinositol phospholipase C, gamma-1: PLCG1 (123580203); phosphatidylinositol phospholipase C, delta: PLCD1 (123575820), PLCD4 (123599472), PLCD3 (123603848); phosphatidylinositol phospholipase C, beta: PLCB1 (123580491), PLCB4 (123580494), PLCB2 (123583174), PLCB3 (123601890); phosphatidylinositol phospholipase C, gamma-2: PLCG2 (123577697); phosphatidylinositol phospholipase C, epsilon: PLCE1 (123576848); phosphatidylinositol phospholipase C, zeta: PLCZ1 (123590650); phosphatidylinositol phospholipase C, eta: PLCH2 (123597054), PLCH1 (123611356).
Step 4: D-myo-Inositol 1,4,5-trisphosphate => 1D-myo-Inositol 1,3,4,5-tetrakisphosphate. ATP + D-myo-Inositol 1,4,5-trisphosphate <=> ADP + 1D-myo-Inositol 1,3,4,5-tetrakisphosphate (R03433, EC 2.7.1.127). Catalysed by 1D-myo-inositol-triphosphate 3-kinase: ITPKC (123578926), ITPKA (123583127), ITPKB (123585266).

## Reaction sequence 2
Step 1: 1D-myo-Inositol 1,3,4,5-tetrakisphosphate => 1D-myo-Inositol 1,3,4-trisphosphate. 1D-myo-Inositol 1,3,4,5-tetrakisphosphate + H2O <=> 1D-myo-Inositol 1,3,4-trisphosphate + Orthophosphate (R03430, EC 3.1.3.56). Catalysed by inositol polyphosphate 5-phosphatase INPP5A: INPP5A (123577250); inositol polyphosphate 5-phosphatase INPP5J/K: INPP5J (123588049), INPP5K (123604417).
Step 2: 1D-myo-Inositol 1,3,4-trisphosphate => D-myo-Inositol 3,4-bisphosphate. 1D-myo-Inositol 1,3,4-trisphosphate + H2O <=> D-myo-Inositol 3,4-bisphosphate + Orthophosphate (R03427, EC 3.1.3.57). Catalysed by inositol polyphosphate 1-phosphatase: INPP1 (123599227).
Step 3: D-myo-Inositol 3,4-bisphosphate => 1D-myo-Inositol 3-phosphate. D-myo-Inositol 3,4-bisphosphate + H2O <=> 1D-myo-Inositol 3-phosphate + Orthophosphate (R04372, EC 3.1.3.66). Catalysed by inositol polyphosphate-4-phosphatase: INPP4A (123580676), INPP4B (123591999).
Step 4: 1D-myo-Inositol 3-phosphate => myo-Inositol. 1D-myo-Inositol 3-phosphate + H2O <=> myo-Inositol + Orthophosphate (R01187, EC 3.1.3.25). Catalysed by myo-inositol-1(or 4)-monophosphatase: IMPA1 (123585975), IMPA2 (123588606).

## Reaction sequence 3 (genes listed for only part of it)
Step 1: 1D-myo-Inositol 1,3,4-trisphosphate => 1D-myo-Inositol 1,3,4,6-tetrakisphosphate. ATP + 1D-myo-Inositol 1,3,4-trisphosphate <=> ADP + 1D-myo-Inositol 1,3,4,6-tetrakisphosphate (R03429, EC 2.7.1.159). Catalysed by inositol-1,3,4-trisphosphate 5/6-kinase / inositol-tetrakisphosphate 1-kinase: ITPK1 (123582063).
Step 2: 1D-myo-Inositol 1,3,4,6-tetrakisphosphate => 1D-myo-Inositol 1,3,4,5,6-pentakisphosphate. ATP + 1D-myo-Inositol 1,3,4,6-tetrakisphosphate <=> ADP + 1D-myo-Inositol 1,3,4,5,6-pentakisphosphate (R03478, EC 2.7.1.140). Catalysed by inositol-polyphosphate multikinase: IPMK (123576532).
Step 3: 1D-myo-Inositol 1,3,4,5,6-pentakisphosphate => Phytic acid. Reaction R05202. No gene is listed for this step.

## Further reactions
1-Phosphatidyl-D-myo-inositol => Inositol 1-phosphate. 1-Phosphatidyl-D-myo-inositol + H2O <=> Inositol 1-phosphate + 1,2-Diacyl-sn-glycerol (R03332, EC 3.1.4.11). Catalysed by phosphatidylinositol phospholipase C, gamma-1: PLCG1; phosphatidylinositol phospholipase C, delta: PLCD1, PLCD4, PLCD3; phosphatidylinositol phospholipase C, beta: PLCB1, PLCB4, PLCB2, PLCB3; phosphatidylinositol phospholipase C, gamma-2: PLCG2; phosphatidylinositol phospholipase C, epsilon: PLCE1; phosphatidylinositol phospholipase C, zeta: PLCZ1; phosphatidylinositol phospholipase C, eta: PLCH2, PLCH1.
Inositol 1-phosphate => myo-Inositol. Inositol 1-phosphate + H2O <=> myo-Inositol + Orthophosphate (R01185, EC 3.1.3.25). Catalysed by myo-inositol-1(or 4)-monophosphatase: IMPA1, IMPA2.
3-Oxopropanoate => Acetyl-CoA. 3-Oxopropanoate + CoA + NAD+ <=> Acetyl-CoA + CO2 + NADH + H+ (R00705, EC 1.2.1.18, 1.2.1.27). Catalysed by malonate-semialdehyde dehydrogenase (acetylating) / methylmalonate-semialdehyde dehydrogenase: ALDH6A1 (123582003).
3-Oxopropanoate => Acetyl-CoA. 3-Oxopropanoate + CoA + NADP+ <=> Acetyl-CoA + CO2 + NADPH + H+ (R00706, EC 1.2.1.18). Catalysed by malonate-semialdehyde dehydrogenase (acetylating) / methylmalonate-semialdehyde dehydrogenase: ALDH6A1.
Glycerone phosphate => D-Glyceraldehyde 3-phosphate. D-Glyceraldehyde 3-phosphate <=> Glycerone phosphate (R01015, EC 5.3.1.1). Catalysed by triosephosphate isomerase (TIM): TPI1 (123590178).
myo-Inositol => D-Glucuronate. myo-Inositol + Oxygen <=> D-Glucuronate + H2O (R01184, EC 1.13.99.1). Catalysed by inositol oxygenase: MIOX (123591107).
myo-Inositol => 1-Phosphatidyl-D-myo-inositol. CDP-diacylglycerol + myo-Inositol <=> CMP + 1-Phosphatidyl-D-myo-inositol (R01802, EC 2.7.8.11). Catalysed by CDP-diacylglycerol--inositol 3-phosphatidyltransferase: CDIPT (123588989).
1-Phosphatidyl-D-myo-inositol => 1-Phosphatidyl-1D-myo-inositol 3-phosphate. ATP + 1-Phosphatidyl-D-myo-inositol <=> ADP + 1-Phosphatidyl-1D-myo-inositol 3-phosphate (R03362, EC 2.7.1.137, 2.7.1.154). Catalysed by phosphatidylinositol 3-kinase: PIK3C3 (123588445); phosphatidylinositol-4-phosphate 3-kinase: PIK3C2B (123586830), PIK3C2G (123590451), PIK3C2A (123601432).
1-Phosphatidyl-1D-myo-inositol 3-phosphate => 1-Phosphatidyl-D-myo-inositol. 1-Phosphatidyl-1D-myo-inositol 3-phosphate + H2O <=> 1-Phosphatidyl-D-myo-inositol + Orthophosphate (R03363, EC 3.1.3.64, 3.1.3.67). Catalysed by myotubularin: MTM1 (123595380); phosphatidylinositol-3,4,5-trisphosphate 3-phosphatase and dual-specificity protein phosphatase PTEN: PTEN (123577340).
Phosphatidylinositol-3,4,5-trisphosphate => 1-Phosphatidyl-D-myo-inositol 4,5-bisphosphate. Phosphatidylinositol-3,4,5-trisphosphate + H2O <=> 1-Phosphatidyl-D-myo-inositol 4,5-bisphosphate + Orthophosphate (R04513, EC 3.1.3.67). Catalysed by phosphatidylinositol-3,4,5-trisphosphate 3-phosphatase and dual-specificity protein phosphatase PTEN: PTEN.
1-Phosphatidyl-D-myo-inositol 4,5-bisphosphate => 1-Phosphatidyl-1D-myo-inositol 4-phosphate. 1-Phosphatidyl-D-myo-inositol 4,5-bisphosphate + H2O <=> 1-Phosphatidyl-1D-myo-inositol 4-phosphate + Orthophosphate (R04404, EC 3.1.3.36). Catalysed by inositol polyphosphate 5-phosphatase INPP5B/F: OCRL (123594047), INPP5B (123597638); inositol polyphosphate 5-phosphatase INPP5E: INPP5E (123592637); synaptojanin: SYNJ1 (123575891), SYNJ2 (123609226).
1-Phosphatidyl-1D-myo-inositol 4-phosphate => 1-Phosphatidyl-1D-myo-inositol 3,4-bisphosphate. ATP + 1-Phosphatidyl-1D-myo-inositol 4-phosphate <=> ADP + 1-Phosphatidyl-1D-myo-inositol 3,4-bisphosphate (R05795, EC 2.7.1.154). Catalysed by phosphatidylinositol-4-phosphate 3-kinase: PIK3C2B, PIK3C2G, PIK3C2A.
1-Phosphatidyl-1D-myo-inositol 3,4-bisphosphate => 1-Phosphatidyl-1D-myo-inositol 3-phosphate. 1-Phosphatidyl-1D-myo-inositol 3,4-bisphosphate + H2O <=> 1-Phosphatidyl-1D-myo-inositol 3-phosphate + Orthophosphate (R07299, EC 3.1.3.66). Catalysed by inositol polyphosphate-4-phosphatase: INPP4A, INPP4B.
1-Phosphatidyl-1D-myo-inositol 3-phosphate => 1-Phosphatidyl-1D-myo-inositol 3,5-bisphosphate. ATP + 1-Phosphatidyl-1D-myo-inositol 3-phosphate <=> ADP + 1-Phosphatidyl-1D-myo-inositol 3,5-bisphosphate (R05802, EC 2.7.1.150). Catalysed by 1-phosphatidylinositol-3-phosphate 5-kinase: PIKFYVE (123599387).
1-Phosphatidyl-1D-myo-inositol 3,5-bisphosphate => 1-Phosphatidyl-1D-myo-inositol 5-phosphate. 1-Phosphatidyl-1D-myo-inositol 3,5-bisphosphate + H2O <=> 1-Phosphatidyl-1D-myo-inositol 5-phosphate + Orthophosphate (R10928, EC 3.1.3.95). Catalysed by myotubularin: MTM1; myotubularin-related protein 1/2: MTMR1 (123595029), MTMR2 (123600986); myotubularin-related protein 3/4: MTMR3 (123587768), MTMR4 (123603384); myotubularin-related protein 6/7/8: MTMR7 (123586055), MTMR6 (123587807), MTMR8 (123594370); myotubularin-related protein 14: MTMR14 (123605950).
1-Phosphatidyl-1D-myo-inositol 5-phosphate => 1-Phosphatidyl-D-myo-inositol 4,5-bisphosphate. ATP + 1-Phosphatidyl-1D-myo-inositol 5-phosphate <=> ADP + 1-Phosphatidyl-D-myo-inositol 4,5-bisphosphate (R05803, EC 2.7.1.149). Catalysed by 1-phosphatidylinositol-5-phosphate 4-kinase: PIP4K2A (123591238), PIP4K2C (123592211), PIP4K2B (123603572).
1-Phosphatidyl-D-myo-inositol 4,5-bisphosphate => Phosphatidylinositol-3,4,5-trisphosphate. ATP + 1-Phosphatidyl-D-myo-inositol 4,5-bisphosphate <=> ADP + Phosphatidylinositol-3,4,5-trisphosphate (R04545, EC 2.7.1.153). Catalysed by phosphatidylinositol-4,5-bisphosphate 3-kinase catalytic subunit alpha/beta/delta: PIK3CD (123599786), PIK3CA (123611221), PIK3CB (123611503); phosphatidylinositol-4,5-bisphosphate 3-kinase catalytic subunit gamma: PIK3CG (123606295).
Phosphatidylinositol-3,4,5-trisphosphate => 1-Phosphatidyl-1D-myo-inositol 3,4-bisphosphate. Phosphatidylinositol-3,4,5-trisphosphate + H2O <=> 1-Phosphatidyl-1D-myo-inositol 3,4-bisphosphate + Orthophosphate (R09827, EC 3.1.3.36, 3.1.3.86). Catalysed by inositol polyphosphate 5-phosphatase INPP5B/F: OCRL, INPP5B; phosphatidylinositol-3,4,5-trisphosphate 5-phosphatase 1: INPP5D (123599649); phosphatidylinositol-3,4,5-trisphosphate 5-phosphatase 2: INPPL1 (123601210); inositol polyphosphate 5-phosphatase INPP5E: INPP5E; synaptojanin: SYNJ1, SYNJ2.
1-Phosphatidyl-1D-myo-inositol 3,5-bisphosphate => 1-Phosphatidyl-1D-myo-inositol 3-phosphate. 1-Phosphatidyl-1D-myo-inositol 3,5-bisphosphate + H2O <=> 1-Phosphatidyl-1D-myo-inositol 3-phosphate + Orthophosphate (R12124, EC 3.1.3.-). Catalysed by phosphatidylinositol 3,5-bisphosphate 5-phosphatase: FIG4 (123608849).
1-Phosphatidyl-1D-myo-inositol 4-phosphate => 1-Phosphatidyl-D-myo-inositol. 1-Phosphatidyl-1D-myo-inositol 4-phosphate + H2O <=> 1-Phosphatidyl-D-myo-inositol + Orthophosphate (R11680, EC 3.1.3.-). Catalysed by phosphatidylinositol 4-phosphatase: SACM1L (123605561); phosphatidylinositol 4-phosphatase: INPP5F (123577159).
D-myo-Inositol 1,4,5-trisphosphate => 1D-myo-Inositol 1,4-bisphosphate. D-myo-Inositol 1,4,5-trisphosphate + H2O <=> 1D-myo-Inositol 1,4-bisphosphate + Orthophosphate (R03394, EC 3.1.3.56). Catalysed by inositol polyphosphate 5-phosphatase INPP5A: INPP5A; inositol polyphosphate 5-phosphatase INPP5J/K: INPP5J, INPP5K.
1D-myo-Inositol 1,4-bisphosphate => myo-Inositol 4-phosphate. 1D-myo-Inositol 1,4-bisphosphate + H2O <=> myo-Inositol 4-phosphate + Orthophosphate (R03393, EC 3.1.3.57). Catalysed by inositol polyphosphate 1-phosphatase: INPP1.
myo-Inositol 4-phosphate => myo-Inositol. myo-Inositol 4-phosphate + H2O <=> myo-Inositol + Orthophosphate (R01186, EC 3.1.3.25). Catalysed by myo-inositol-1(or 4)-monophosphatase: IMPA1, IMPA2.
D-myo-Inositol 1,4,5-trisphosphate => 1D-myo-Inositol 1,4,5,6-tetrakisphosphate. ATP + D-myo-Inositol 1,4,5-trisphosphate <=> ADP + 1D-myo-Inositol 1,4,5,6-tetrakisphosphate (R05800, EC 2.7.1.151). Catalysed by inositol-polyphosphate multikinase: IPMK.
1D-myo-Inositol 1,4,5,6-tetrakisphosphate => 1D-myo-Inositol 1,3,4,5,6-pentakisphosphate. ATP + 1D-myo-Inositol 1,4,5,6-tetrakisphosphate <=> ADP + 1D-myo-Inositol 1,3,4,5,6-pentakisphosphate (R05801, EC 2.7.1.151). Catalysed by inositol-polyphosphate multikinase: IPMK.
1D-myo-Inositol 1,3,4,5-tetrakisphosphate => D-myo-Inositol 1,4,5-trisphosphate. 1D-myo-Inositol 1,3,4,5-tetrakisphosphate + H2O <=> D-myo-Inositol 1,4,5-trisphosphate + Orthophosphate (R03434, EC 3.1.3.62). Catalysed by multiple inositol-polyphosphate phosphatase / 2,3-bisphosphoglycerate 3-phosphatase: MINPP1 (123576390).
1D-myo-Inositol 1,3,4-trisphosphate => 1D-myo-Inositol 1,3,4,5-tetrakisphosphate. ATP + 1D-myo-Inositol 1,3,4-trisphosphate <=> ADP + 1D-myo-Inositol 1,3,4,5-tetrakisphosphate (R03428, EC 2.7.1.159). Catalysed by inositol-1,3,4-trisphosphate 5/6-kinase / inositol-tetrakisphosphate 1-kinase: ITPK1.
Phytic acid => 1-Diphosinositol pentakisphosphate. ATP + Phytic acid <=> ADP + 1-Diphosinositol pentakisphosphate (R05799, EC 2.7.4.24). Catalysed by inositol-hexakisphosphate/diphosphoinositol-pentakisphosphate 1-kinase: PPIP5K1 (123583120), PPIP5K2 (123608979).
1-Diphosinositol pentakisphosphate => 1D-myo-Inositol 1,5-bis(diphosphate) 2,3,4,6-tetrakisphosphate. ATP + 1-Diphosinositol pentakisphosphate <=> ADP + 1D-myo-Inositol 1,5-bis(diphosphate) 2,3,4,6-tetrakisphosphate (R10548, EC 2.7.4.21). Catalysed by inositol-hexakisphosphate 5-kinase: IP6K2 (123605643), IP6K1 (123607497), IP6K3 (123608255).
Phytic acid => 5-PP-InsP5. ATP + Phytic acid <=> ADP + 5-PP-InsP5 (R09087, EC 2.7.4.21). Catalysed by inositol-hexakisphosphate 5-kinase: IP6K2, IP6K1, IP6K3.
5-PP-InsP5 => 1D-myo-Inositol 1,5-bis(diphosphate) 2,3,4,6-tetrakisphosphate. ATP + 5-PP-InsP5 <=> ADP + 1D-myo-Inositol 1,5-bis(diphosphate) 2,3,4,6-tetrakisphosphate (R08964, EC 2.7.4.24). Catalysed by inositol-hexakisphosphate/diphosphoinositol-pentakisphosphate 1-kinase: PPIP5K1, PPIP5K2.
D-myo-Inositol 1,3-bisphosphate => Inositol 1-phosphate. D-myo-Inositol 1,3-bisphosphate + H2O <=> Inositol 1-phosphate + Orthophosphate (R03330, EC 3.1.3.64). Catalysed by myotubularin: MTM1.
1D-myo-Inositol 3,4,5,6-tetrakisphosphate <=> 1D-myo-Inositol 1,3,4,5,6-pentakisphosphate. ATP + 1D-myo-Inositol 3,4,5,6-tetrakisphosphate <=> ADP + 1D-myo-Inositol 1,3,4,5,6-pentakisphosphate (R03479, EC 2.7.1.134). Catalysed by inositol-1,3,4-trisphosphate 5/6-kinase / inositol-tetrakisphosphate 1-kinase: ITPK1.
D-Glucose 6-phosphate <=> 1D-myo-Inositol 3-phosphate (R07324, EC 5.5.1.4). Catalysed by myo-inositol-1-phosphate synthase: ISYNA1 (123607422).

This pathway is Inositol phosphate metabolism - Leopardus geoffroyi (Geoffroy's cat).
KEGG pathway lgf00562
Class: Metabolism > Carbohydrate metabolism

## Modules complete in this genome
Inositol phosphate metabolism, PI=> PIP2 => Ins(1,4,5)P3 => Ins(1,3,4,5)P4 (M00130)
Inositol phosphate metabolism, Ins(1,3,4,5)P4 => Ins(1,3,4)P3 => myo-inositol (M00131)
